EMBL GEMs Intrasporangium chromatireducens Q5 1: Fatty acid activation
Organism: Intrasporangium chromatireducens Q5 1
3 reactions and 5 genes.
The model file names no subsystems; reactions are grouped by the subsystem or pathway that their identifiers have in BiGG, VMH, KEGG or MetaCyc, so a group may be only a fragment of its pathway.

1. Fatty acid  CoA ligase  hexadecanoate (FACOAL160), EC 6.2.1.3
   ATP + CoA + Hexadecanoate (n-C16:0) => AMP + Palmitoyl-CoA (n-C16:0CoA) + Diphosphate  (cytosol)
   Genes: WP_034715170.1 or WP_051518020.1 or WP_051518335.1 or WP_081793643.1 or WP_081793932.1

2. Fatty acid  CoA ligase  hexadecenoate (FACOAL161)
   ATP + CoA + Hexadecenoate (n-C16:1) => AMP + Hexadecenoyl-CoA (n-C16:1CoA) + Diphosphate  (cytosol)
   Genes: WP_051518020.1 or WP_051518335.1 or WP_081793643.1 or WP_081793932.1

3. Fatty acid  CoA ligase  octadecenoate (FACOAL181)
   ATP + CoA + Octadecenoate (n-C18:1) => AMP + Octadecenoyl-CoA (n-C18:1CoA) + Diphosphate  (cytosol)
   Genes: WP_051518020.1 or WP_051518335.1 or WP_081793643.1 or WP_081793932.1

Genes: WP_034715170.1, WP_051518020.1, WP_051518335.1, WP_081793643.1, WP_081793932.1